Phosphatidylserine biosynthesis in Didymodactylos carnosus

Class: Phospholipid metabolism. Proteins placed by automatic annotation (unreviewed entries).

Member: L-serine-phosphatidylethanolamine phosphatidyltransferase (EC 2.7.8.29). Genes: GPM918_LOCUS553 (A0A813NWN4), GPM918_LOCUS44814 (A0A816DVV3)
  a 1,2-diacyl-sn-glycero-3-phosphoethanolamine + L-serine = a 1,2-diacyl-sn-glycero-3-phospho-L-serine + ethanolamine [RHEA:27606]
Member: L-serine-phosphatidylethanolamine phosphatidyltransferase (EC 2.7.8.29). Genes: GPM918_LOCUS45144 (A0A816E2K3)
  a 1,2-diacyl-sn-glycero-3-phosphoethanolamine + L-serine = a 1,2-diacyl-sn-glycero-3-phospho-L-serine + ethanolamine [RHEA:27606]
  1-octadecanoyl-2-(4Z,7Z,10Z,13Z,16Z,19Z-docosahexaenoyl)-sn-glycero-3-phosphoethanolamine + L-serine = 1-octadecanoyl-2-(4Z,7Z,10Z,13Z,16Z,19Z-docosahexaenoyl)-sn-glycero-3-phosphoserine + ethanolamine [RHEA:41492]
  1-hexadecanoyl-2-(4Z,7Z,10Z,13Z,16Z,19Z-docosahexaenoyl)-sn-glycero-3-phosphoethanolamine + L-serine = 1-hexadecanoyl-2-(4Z,7Z,10Z,13Z,16Z,19Z-docosahexaenoyl)-sn-glycero-3-phosphoserine + ethanolamine [RHEA:41488]
  1-(1Z-octadecenyl)-2-(5Z,8Z,11Z,14Z- eicosatetraenoyl)-sn-glycero-3-phosphoethanolamine + L-serine = 1-(1Z-octadecenyl)-2-(5Z,8Z,11Z,14Z-eicosatetraenoyl)-sn-glycero-3-phospho-L-serine + ethanolamine [RHEA:41604]
  1-hexadecanoyl-2-(9Z-octadecenoyl)-sn-glycero-3-phosphoethanolamine + L-serine = 1-hexadecanoyl-2-(9Z-octadecenoyl)-sn-glycero-3-phospho-L-serine + ethanolamine [RHEA:41484]
  1-(1Z-octadecenyl)-2-(4Z,7Z,10Z,13Z,16Z,19Z-docosahexaenoyl)-sn-glycero-3-phosphoethanolamine + L-serine = 1-(1Z-octadecenyl)-2-(4Z,7Z,10Z,13Z,16Z,19Z-docosahexaenoyl)-sn-glycero-3-phospho-L-serine + ethanolamine [RHEA:41496]
  1-(1Z-octadecenyl)-2-(9Z-octadecenoyl)-sn-glycero-3-phosphoethanolamine + L-serine = 1-(1Z-octadecenyl)-2-(9Z-octadecenoyl)-sn-glycero-3-phospho-L-serine + ethanolamine [RHEA:41600]
  1-octadecanoyl-2-(9Z-octadecenoyl)-sn-glycero-3-phosphoethanolamine + L-serine = 1-octadecanoyl-2-(9Z-octadecenoyl)-sn-glycero-3-phospho-L-serine + ethanolamine [RHEA:40795]
  1-octadecanoyl-2-(5Z,8Z,11Z,14Z)-eicosatetraenoyl-sn-glycero-3-phosphoethanolamine + L-serine = 1-octadecanoyl-2-(5Z,8Z,11Z,14Z)-eicosatetraenoyl-sn-glycero-3-phosphoserine + ethanolamine [RHEA:41500]
Member: L-serine-phosphatidylethanolamine phosphatidyltransferase (EC 2.7.8.29). Genes: GPM918_LOCUS27703 (A0A815C964)
  a 1,2-diacyl-sn-glycero-3-phosphoethanolamine + L-serine = a 1,2-diacyl-sn-glycero-3-phospho-L-serine + ethanolamine [RHEA:27606]
  1-(1Z-octadecenyl)-2-(5Z,8Z,11Z,14Z- eicosatetraenoyl)-sn-glycero-3-phosphoethanolamine + L-serine = 1-(1Z-octadecenyl)-2-(5Z,8Z,11Z,14Z-eicosatetraenoyl)-sn-glycero-3-phospho-L-serine + ethanolamine [RHEA:41604]
  1-hexadecanoyl-2-(4Z,7Z,10Z,13Z,16Z,19Z-docosahexaenoyl)-sn-glycero-3-phosphoethanolamine + L-serine = 1-hexadecanoyl-2-(4Z,7Z,10Z,13Z,16Z,19Z-docosahexaenoyl)-sn-glycero-3-phosphoserine + ethanolamine [RHEA:41488]
  1-octadecanoyl-2-(4Z,7Z,10Z,13Z,16Z,19Z-docosahexaenoyl)-sn-glycero-3-phosphoethanolamine + L-serine = 1-octadecanoyl-2-(4Z,7Z,10Z,13Z,16Z,19Z-docosahexaenoyl)-sn-glycero-3-phosphoserine + ethanolamine [RHEA:41492]
  1-(1Z-octadecenyl)-2-(4Z,7Z,10Z,13Z,16Z,19Z-docosahexaenoyl)-sn-glycero-3-phosphoethanolamine + L-serine = 1-(1Z-octadecenyl)-2-(4Z,7Z,10Z,13Z,16Z,19Z-docosahexaenoyl)-sn-glycero-3-phospho-L-serine + ethanolamine [RHEA:41496]
  1-(1Z-octadecenyl)-2-(9Z-octadecenoyl)-sn-glycero-3-phosphoethanolamine + L-serine = 1-(1Z-octadecenyl)-2-(9Z-octadecenoyl)-sn-glycero-3-phospho-L-serine + ethanolamine [RHEA:41600]
  1-hexadecanoyl-2-(9Z-octadecenoyl)-sn-glycero-3-phosphoethanolamine + L-serine = 1-hexadecanoyl-2-(9Z-octadecenoyl)-sn-glycero-3-phospho-L-serine + ethanolamine [RHEA:41484]
  1-octadecanoyl-2-(5Z,8Z,11Z,14Z)-eicosatetraenoyl-sn-glycero-3-phosphoethanolamine + L-serine = 1-octadecanoyl-2-(5Z,8Z,11Z,14Z)-eicosatetraenoyl-sn-glycero-3-phosphoserine + ethanolamine [RHEA:41500]
  1-octadecanoyl-2-(9Z-octadecenoyl)-sn-glycero-3-phosphoethanolamine + L-serine = 1-octadecanoyl-2-(9Z-octadecenoyl)-sn-glycero-3-phospho-L-serine + ethanolamine [RHEA:40795]
Member: L-serine-phosphatidylethanolamine phosphatidyltransferase (EC 2.7.8.29). Genes: GPM918_LOCUS503 (A0A813NUM5)
  a 1,2-diacyl-sn-glycero-3-phosphoethanolamine + L-serine = a 1,2-diacyl-sn-glycero-3-phospho-L-serine + ethanolamine [RHEA:27606]
  1-(1Z-octadecenyl)-2-(5Z,8Z,11Z,14Z- eicosatetraenoyl)-sn-glycero-3-phosphoethanolamine + L-serine = 1-(1Z-octadecenyl)-2-(5Z,8Z,11Z,14Z-eicosatetraenoyl)-sn-glycero-3-phospho-L-serine + ethanolamine [RHEA:41604]
  1-(1Z-octadecenyl)-2-(4Z,7Z,10Z,13Z,16Z,19Z-docosahexaenoyl)-sn-glycero-3-phosphoethanolamine + L-serine = 1-(1Z-octadecenyl)-2-(4Z,7Z,10Z,13Z,16Z,19Z-docosahexaenoyl)-sn-glycero-3-phospho-L-serine + ethanolamine [RHEA:41496]
  1-hexadecanoyl-2-(4Z,7Z,10Z,13Z,16Z,19Z-docosahexaenoyl)-sn-glycero-3-phosphoethanolamine + L-serine = 1-hexadecanoyl-2-(4Z,7Z,10Z,13Z,16Z,19Z-docosahexaenoyl)-sn-glycero-3-phosphoserine + ethanolamine [RHEA:41488]
  1-octadecanoyl-2-(4Z,7Z,10Z,13Z,16Z,19Z-docosahexaenoyl)-sn-glycero-3-phosphoethanolamine + L-serine = 1-octadecanoyl-2-(4Z,7Z,10Z,13Z,16Z,19Z-docosahexaenoyl)-sn-glycero-3-phosphoserine + ethanolamine [RHEA:41492]
  1-octadecanoyl-2-(9Z-octadecenoyl)-sn-glycero-3-phosphoethanolamine + L-serine = 1-octadecanoyl-2-(9Z-octadecenoyl)-sn-glycero-3-phospho-L-serine + ethanolamine [RHEA:40795]
  1-hexadecanoyl-2-(9Z-octadecenoyl)-sn-glycero-3-phosphoethanolamine + L-serine = 1-hexadecanoyl-2-(9Z-octadecenoyl)-sn-glycero-3-phospho-L-serine + ethanolamine [RHEA:41484]
  1-(1Z-octadecenyl)-2-(9Z-octadecenoyl)-sn-glycero-3-phosphoethanolamine + L-serine = 1-(1Z-octadecenyl)-2-(9Z-octadecenoyl)-sn-glycero-3-phospho-L-serine + ethanolamine [RHEA:41600]
  1-octadecanoyl-2-(5Z,8Z,11Z,14Z)-eicosatetraenoyl-sn-glycero-3-phosphoethanolamine + L-serine = 1-octadecanoyl-2-(5Z,8Z,11Z,14Z)-eicosatetraenoyl-sn-glycero-3-phosphoserine + ethanolamine [RHEA:41500]
